Flp/Tad pili in Candidatus Eisenbacteria bacterium

Genome GCA_020349905.1 (Other_Bacteria); 8 of 12 orthologous groups present.

- CpaB, Flp/Tad pilus assembly protein CpaB/RcpC (COG3745): JSW03_09195 (UCF78266.1, 292 aa)
- CpaC, Flp/Tad pilus assembly secretin CpaC/RcpA (COG4964): JSW03_09190 (UCF78265.1, 376 aa)
- CpaE, Flp/Tad pilus assembly ATPase CpaE/TadZ, contains N-terminal REC/TadZ_N domain (COG4963): JSW03_09180 (UCF78263.1, 395 aa)
- CpaF, Flp/Tad pilus assembly ATPase CpaF/TadA (COG4962): JSW03_09175 (UCF78262.1, 451 aa)
- TadB, Flp/Tad pilus assembly platform protein TadB (COG4965): JSW03_09170 (UCF78261.1, 322 aa)
- TadC, Flp/Tad pilus assembly platform protein TadC (COG2064): JSW03_09165 (UCF79873.1, 310 aa)
- TadD, Flp/Tad pilus assembly pilotin TadD, contains TPR repeats (COG5010): JSW03_01590 (UCF78984.1, 650 aa), JSW03_02540 (UCF79151.1, 978 aa), JSW03_05725 (UCF79738.1, 833 aa), JSW03_07075 (UCF77870.1, 746 aa), JSW03_08500 (UCF78138.1, 639 aa), JSW03_08760 (UCF78187.1, 224 aa)
- TadE, Flp/Tad pilus assembly protein TadE/TadG (TadG includes C-terminal von Willebrand factor A (vWFA) domain) (COG4961): JSW03_09200 (UCF78267.1, 139 aa)
Not found in this genome: CpaA (COG4960), Flp (COG3847), RcpB (COG6008), TadF (COG6007)
